Pathway: Toluene degradation - Burkholderia diffusa
KEGG pathway bdf00623
Organism: Burkholderia diffusa (Prokaryotes > Bacteria > Betaproteobacteria > Burkholderia)
The steps and any description are KEGG's general ones. This genome's genes are matched to them by orthology.
Class: Metabolism > Xenobiotics biodegradation and metabolism

Reactions:
- Benzaldehyde => Benzoate. Benzaldehyde + NAD+ + H2O <=> Benzoate + NADH + H+ (R01419, EC 1.2.1.28). Catalysed by benzaldehyde dehydrogenase (NAD): WI26_12480.
- Toluene => o-Cresol. Toluene + Oxygen + NADH + H+ <=> o-Cresol + NAD+ + H2O (R03560, EC 1.14.13.243). Catalysed by phenol/toluene 2-monooxygenase (NADH) P3/A3: WI26_15950; phenol/toluene 2-monooxygenase (NADH) P1/A1: WI26_15940; phenol/toluene 2-monooxygenase (NADH) P2/A2: WI26_15945; phenol/toluene 2-monooxygenase (NADH) P4/A4: WI26_15955; phenol/toluene 2-monooxygenase (NADH) P5/A5: WI26_15960; phenol/toluene 2-monooxygenase (NADH) P0/A0: WI26_15935.
- o-Cresol => 2,3-Dihydroxytoluene. o-Cresol + Oxygen + NADH + H+ <=> 2,3-Dihydroxytoluene + NAD+ + H2O (R03608, EC 1.14.13.243). Catalysed by phenol/toluene 2-monooxygenase (NADH) P3/A3: WI26_15950; phenol/toluene 2-monooxygenase (NADH) P1/A1: WI26_15940; phenol/toluene 2-monooxygenase (NADH) P2/A2: WI26_15945; phenol/toluene 2-monooxygenase (NADH) P4/A4: WI26_15955; phenol/toluene 2-monooxygenase (NADH) P5/A5: WI26_15960; phenol/toluene 2-monooxygenase (NADH) P0/A0: WI26_15935.
- 3-Hydroxybenzaldehyde => 3-Hydroxybenzoate. 3-Hydroxybenzaldehyde + NAD+ + H2O <=> 3-Hydroxybenzoate + NADH + H+ (R07667, EC 1.2.1.28). Catalysed by benzaldehyde dehydrogenase (NAD): WI26_12480.
- 4-Hydroxybenzaldehyde => 4-Hydroxybenzoate. 4-Hydroxybenzaldehyde + NAD+ + H2O <=> 4-Hydroxybenzoate + NADH + H+ (R01293, EC 1.2.1.28). Catalysed by benzaldehyde dehydrogenase (NAD): WI26_12480.
- 4-Methylcatechol => 3-Methyl-cis,cis-hexadienedioate. 4-Methylcatechol + Oxygen <=> 3-Methyl-cis,cis-hexadienedioate (R05299, EC 1.13.11.1). Catalysed by catechol 1,2-dioxygenase: WI26_27660, WI26_17635.
- 3-Methyl-cis,cis-hexadienedioate => 4-Methylmuconolactone. 4-Methylmuconolactone <=> 3-Methyl-cis,cis-hexadienedioate (R05300, EC 5.5.1.1). Catalysed by muconate cycloisomerase: WI26_17640, WI26_27650.
- 3-Methyl-cis,cis-hexadienedioate <=> 3-Methylmuconolactone (R09229, EC 5.5.1.1). Catalysed by muconate cycloisomerase: WI26_17640, WI26_27650.
- 3-Chloro-2-methyldienelactone => 3-Chloro-2-methylmaleylacetate. 3-Chloro-2-methyldienelactone + H2O <=> 3-Chloro-2-methylmaleylacetate (R09220, EC 3.1.1.45). Catalysed by carboxymethylenebutenolidase: WI26_00970, WI26_18125, WI26_29040, WI26_30010.
- 2-Chloro-5-methyl-cis-dienelactone => 2-Chloro-5-methylmaleylacetate. 2-Chloro-5-methyl-cis-dienelactone + H2O <=> 2-Chloro-5-methylmaleylacetate (R09222, EC 3.1.1.45). Catalysed by carboxymethylenebutenolidase: WI26_00970, WI26_18125, WI26_29040, WI26_30010.
- 2-Chloro-5-methylmaleylacetate => 5-Methylmaleylacetate. 2-Chloro-5-methylmaleylacetate + NADH + H+ <=> 5-Methylmaleylacetate + NAD+ + Hydrochloric acid (R09223, EC 1.3.1.32). Catalysed by maleylacetate reductase: WI26_16510.
- 5-Methylmaleylacetate => 2-Methyl-3-oxoadipate. 5-Methylmaleylacetate + NADH + H+ <=> 2-Methyl-3-oxoadipate + NAD+ (R09224, EC 1.3.1.32). Catalysed by maleylacetate reductase: WI26_16510.
